Vitamin B6 metabolism - Acanthaster planci (crown-of-thorns starfish)
KEGG pathway aplc00750
Organism: Acanthaster planci (crown-of-thorns starfish) (Eukaryotes > Animals > other Deuterostomes > Echinoderms)
Projected from a reference pathway through KEGG orthologs, so not all of it need apply to this organism.
Class: Metabolism > Metabolism of cofactors and vitamins

## Reactions
- 2-Oxo-3-hydroxy-4-phosphobutanoate <=> O-Phospho-4-hydroxy-L-threonine. O-Phospho-4-hydroxy-L-threonine + 2-Oxoglutarate <=> 2-Oxo-3-hydroxy-4-phosphobutanoate + L-Glutamate (R05085, EC 2.6.1.52). Catalysed by phosphoserine aminotransferase: psat1 (110976508).
- Pyridoxine phosphate => Pyridoxal phosphate. Pyridoxine phosphate + Oxygen <=> Hydrogen peroxide + Pyridoxal phosphate (R00278, EC 1.4.3.5). Catalysed by pyridoxamine 5'-phosphate oxidase: 110982581.
- Pyridoxal => Pyridoxal phosphate. ATP + Pyridoxal <=> ADP + Pyridoxal phosphate (R00174, EC 2.7.1.35). Catalysed by pyridoxine kinase: 110974491.
- Pyridoxal phosphate => Pyridoxal. Pyridoxal phosphate + H2O <=> Pyridoxal + Orthophosphate (R00173, EC 3.1.3.74). Catalysed by pyridoxal phosphate phosphatase PHOSPHO2: 110983821.
- Pyridoxine <=> Pyridoxal. Pyridoxine + Oxygen <=> Pyridoxal + Hydrogen peroxide (R01711, EC 1.4.3.5). Catalysed by pyridoxamine 5'-phosphate oxidase: 110982581.
- Pyridoxine => Pyridoxine phosphate. ATP + Pyridoxine <=> ADP + Pyridoxine phosphate (R01909, EC 2.7.1.35). Catalysed by pyridoxine kinase: 110974491.
- Pyridoxine phosphate => Pyridoxine. Pyridoxine + Orthophosphate <=> Pyridoxine phosphate + H2O (R01911, EC 3.1.3.74). Catalysed by pyridoxal phosphate phosphatase PHOSPHO2: 110983821.
- Pyridoxamine phosphate => Pyridoxal phosphate. Pyridoxamine phosphate + H2O + Oxygen <=> Pyridoxal phosphate + Ammonia + Hydrogen peroxide (R00277, EC 1.4.3.5). Catalysed by pyridoxamine 5'-phosphate oxidase: 110982581.
- Pyridoxamine <=> Pyridoxal. Pyridoxamine + H2O + Oxygen <=> Pyridoxal + Ammonia + Hydrogen peroxide (R01710, EC 1.4.3.5). Catalysed by pyridoxamine 5'-phosphate oxidase: 110982581.
- Pyridoxamine => Pyridoxamine phosphate. ATP + Pyridoxamine <=> ADP + Pyridoxamine phosphate (R02493, EC 2.7.1.35). Catalysed by pyridoxine kinase: 110974491.
- Pyridoxamine phosphate => Pyridoxamine. Pyridoxamine + Orthophosphate <=> Pyridoxamine phosphate + H2O (R02494, EC 3.1.3.74). Catalysed by pyridoxal phosphate phosphatase PHOSPHO2: 110983821.

## Compounds on the reference map, across all species
Pyridoxal phosphate; L-Glutamine; D-Ribose 5-phosphate; D-Glyceraldehyde 3-phosphate; Succinate semialdehyde; Pyridoxal; Glycolaldehyde; D-Erythrose 4-phosphate; Pyridoxine; Pyridoxamine; Pyridoxine phosphate; Pyridoxamine phosphate; 4-Pyridoxate; 4-Pyridoxolactone; 2-(Acetamidomethylene)succinate; 3-Hydroxy-2-methylpyridine-5-carboxylate; 4-Phospho-D-erythronate; 2-(Hydroxymethyl)-4-oxobutanoate; 3-Hydroxy-2-methylpyridine-4,5-dicarboxylate; 2-(Hydroxymethyl)-3-(acetamidomethylene)succinate; 3-Hydroxy-4-hydroxymethyl-2-methylpyridine-5-carboxylate; 2-Methyl-3-hydroxy-5-formylpyridine-4-carboxylate; Isopyridoxal; 5-Pyridoxolactone; 2-Oxo-3-hydroxy-4-phosphobutanoate; O-Phospho-4-hydroxy-L-threonine; 4-Hydroxy-L-threonine; 2-Amino-3-oxo-4-phosphonooxybutyrate; 3-Amino-2-oxopropyl phosphate

## Related pathways
- Glycolysis / Gluconeogenesis; Pentose phosphate pathway; Glyoxylate and dicarboxylate metabolism; Butanoate metabolism; Thiamine metabolism
